# Nucleotide metabolism > purines > ribonucleotide (RN) anabolism > glycinamide RN synthetase (GARS)

Organism: Setaria italica
Source: MapMan bin assignment (PLAZA 5.0)

Genes assigned to this bin (1):
- Seita.8G084700

Identifier: 6.1.1.2
Parent bin: Nucleotide metabolism > purines > ribonucleotide (RN) anabolism
